# Plant organogenesis > flower formation > floral transition regulation > florigen activity > FT-FD floral activator complex > co-activator component *(FD/FDP)

Organism: Solanum tuberosum
Source: MapMan bin assignment (Mercator4 v7, UniTato)

Genes assigned to this bin (2):
- Soltu.DM.02G023460
- Soltu.DM.02G005680

Identifier: 29.5.3.1.1.2
Parent bin: Plant organogenesis > flower formation > floral transition regulation > florigen activity > FT-FD floral activator complex
